Organism: Physcomitrium patens
Source: MapMan bin assignment (PLAZA 5.0)

Genes assigned to this bin (3):
- LOC112286039 (small ribosomal subunit protein uS10c)
- LOC112276368 (uncharacterized LOC112276368)
- LOC112273190 (small ribosomal subunit protein uS10c)

MapMan bin: Protein biosynthesis > organelle machinery > plastidial ribosome > small ribosomal subunit proteome > component psRPS10
Identifier: 17.7.2.2.10
Parent bin: Protein biosynthesis > organelle machinery > plastidial ribosome > small ribosomal subunit proteome
